Organism: Oceanisphaera avium. Proteins placed by automatic annotation (unreviewed entries).

Member: phosphatidylglycerol--prolipoprotein diacylglyceryl transferase (EC 2.5.1.145). Genes: lgt (CBP12_07855, A0A1Y0CXL7)
  L-cysteinyl-[prolipoprotein] + a 1,2-diacyl-sn-glycero-3-phospho-(1'-sn-glycerol) = an S-1,2-diacyl-sn-glyceryl-L-cysteinyl-[prolipoprotein] + sn-glycerol 1-phosphate + H(+) [RHEA:56712]

Pathway: lipoprotein biosynthesis (diacylglyceryl transfer) (protein modification) in Oceanisphaera avium.
